MapMan bin: Nutrient uptake > metal homeostasis > iron > chelation-based strategy uptake > ferric cation-chelator transporter (YSL)
Species: Pisum sativum
Database: MapMan bin assignment (PLAZA 5.0)
Identifier: 25.4.2.2.2
Parent bin: Nutrient uptake > metal homeostasis > iron > chelation-based strategy uptake

Genes assigned to this bin (10):
- Psat0ss9065g0040
- Psat0ss9065g0240
- Psat1g121160
- Psat1g122720
- Psat3g162840
- Psat5g074240
- Psat5g144520
- Psat6g036560
- Psat6g036600
- Psat6g053280
